Glycogen biosynthesis in Paecilomyces variotii No. 5

Class: Glycan biosynthesis. Proteins placed by automatic annotation (unreviewed entries).

Member: glycogen(starch) synthase (EC 2.4.1.11). Genes: PVAR5_0615 (V5F840)
  [(1->4)-alpha-D-glucosyl](n) + UDP-alpha-D-glucose = [(1->4)-alpha-D-glucosyl](n+1) + UDP + H(+) [RHEA:18549]
Other members. Genes: PVAR5_6708 (V5I3Z5)
